Autophagy - animal - Cotesia glomerata
KEGG pathway cglo04140
Organism: Cotesia glomerata (Eukaryotes > Animals > Insects > Hymenoptera)
The steps and any description are KEGG's general ones. This genome's genes are matched to them by orthology.
Only part of this genome's gene assignments is listed here.
Class: Cellular Processes > Transport and catabolism

[Interactions and regulation (reference wiring, genes placed by orthology)]
- Pten inhibits Phosphatidylinositol-3,4,5-trisphosphate by dephosphorylation.
- Phosphatidylinositol-3,4,5-trisphosphate activates Pdk1.
- Pdk1 activates 123269612 [AKT] by phosphorylation.
- 123269612 [AKT] inhibits the complex of gig + Tsc1 by phosphorylation.
- The complex of gig + Tsc1 inhibits Rheb.
- Rheb activates the complex of raptor + Tor + Lst8.
- The complex of raptor + Tor + Lst8 activates Tap42 and S6k.
- The complex of raptor + Tor + Lst8 inhibits Atg1 and Atg13 by phosphorylation.
- S6k indirectly inhibits chico.
- chico activates Pi3K92E/Pi3K21B.
- Pi3K92E/Pi3K21B activates Phosphatidylinositol-3,4,5-trisphosphate by phosphorylation.
- Tap42 activates mts.
- mts inhibits Atg1 by dephosphorylation.
- Atg1 activates Atg2, Atg17, Atg13, Atg6 and 123273408 [AMBRA1] by phosphorylation.
- Atg1 activates Atg14.
- Atg1 binds Atg101.
- Atg13 activates Atg9, Atg14 and 123274924 [VMP1].
- Atg13 binds Atg17 and Atg101.
- Atg17 activates Atg16.
- 123274924 [VMP1] activates Atg6.
- Atg6 activates 123271536 [NRBF2] and Pi3K59F.
- 123271536 [NRBF2] activates Pi3K59F.
- Pi3K59F activates 1-Phosphatidyl-D-myo-inositol by phosphorylation.
- Atg14 activates 123271536 [NRBF2].
- Atg14 binds Atg6.
- Atg2 binds Atg18a.
- Atg18a activates Atg16.
- 123273408 [AMBRA1] activates Atg6 by phosphorylation.
- Ras85D/Ras64B/123274221 [MRAS] indirectly activates Pdk1.
- Dsor1 activates rl by phosphorylation.
- rl activates the complex of gig + Tsc1 by phosphorylation.
- Rab8/Rab39 binds GDP.
- Rab8/Rab39 binds GTP.
- Rab8/Rab39 activates ref(2)P.
- sima indirectly activates BNIP3.
- BNIP3 inhibits Rheb and 123259269 [BCL2L1].
- 123259269 [BCL2L1] inhibits Atg6.
- The complex of RagA-B + RagC-D activates the complex of raptor + Tor + Lst8.
- Lst8 binds Tor.
- Lkb1 activates AMPKalpha by phosphorylation.
- AMPKalpha activates the complex of gig + Tsc1 by phosphorylation.
- AMPKalpha inhibits raptor by phosphorylation.
- raptor binds Tor.
- 123269154 [MAP3K7] activates AMPKalpha by phosphorylation.
- 123269799 [PKA] inhibits AMPKalpha, Atg1, Atg13 and Atg8a/123268629 [MAP1LC] by phosphorylation.
- Itpr inhibits Atg6.
- Syx17 activates Atg14.
- 123262412 [SUPT20H] activates Atg9.
- EndoB activates Uvrag and Atg9.
- Uvrag indirectly inhibits Atg14.
- Uvrag activates Atg6.
- Ire1 indirectly activates bsk.
- bsk inhibits 123259269 [BCL2L1] by phosphorylation.
- Dsp1 activates Atg6.
- Vps15 activates Pi3K59F.
- 123261827 [MTMR3_4] inhibits 1-Phosphatidyl-1D-myo-inositol 3-phosphate by dephosphorylation.
- 1-Phosphatidyl-1D-myo-inositol 3-phosphate activates Atg18a and 123262639 [ZFYVE1].
- EDTP inhibits 1-Phosphatidyl-1D-myo-inositol 3-phosphate by dephosphorylation.
- Atg7 activates Atg12 and Atg8a/123268629 [MAP1LC].
- Atg12 binds Atg5.
- Atg10 activates Atg12.
- Atg16 binds the complex of Atg5 + Atg12.
- The complex of Atg12 + Atg5 + Atg16 activates Atg3.
- The complex of Atg12 + Atg5 + Atg16 indirectly activates Atg8a/123268629 [MAP1LC].
- Atg3 activates Atg8a/123268629 [MAP1LC].
- Phosphatidylethanolamine binds Atg8a/123268629 [MAP1LC].
- Atg8a/123268629 [MAP1LC] binds ref(2)P/bchs.
- ref(2)P/bchs binds RpL40/RpS27A.
- Syx17 binds Snap29.
- Ykt6 binds Snap29.
- Snap29 binds Syx7.
- Atg8a/123268629 [MAP1LC] binds Epg5, Plekhm1, Vps11 group (Vps11, Vps16A, dor, car, Vps39, lt), Bruce and Grasp65.
- Epg5 binds Rab7.
- Grasp65 binds 123272436 [LAMP1_2].
- Vps11 group binds Rab7.
- Plekhm1 binds Rab7.

[Genes]
- Pi3K59F (123266728): phosphatidylinositol 3-kinase [K00914; EC 2.7.1.137]
- Pi3K92E (123259761): phosphatidylinositol-4,5-bisphosphate 3-kinase catalytic subunit alpha/beta/delta [K00922; EC 2.7.1.153]
- Pten (123273223): phosphatidylinositol-3,4,5-trisphosphate 3-phosphatase and dual-specificity protein phosphatase PTEN [K01110; EC 3.1.3.16, 3.1.3.48, 3.1.3.67]
- CtsL1 (123261534): cathepsin L [K01365; EC 3.4.22.15]
- Pi3K21B (123259870): phosphoinositide-3-kinase regulatory subunit alpha/beta/delta [K02649]
- RpL40 (123271023): ubiquitin-large subunit ribosomal protein L40e [K02927]
- RpS27A (123259453): ubiquitin-small subunit ribosomal protein S27Ae [K02977]
- eIF2alpha (123258794): translation initiation factor 2 subunit 1 [K03237]
- 123269799: cAMP-dependent protein kinase catalytic subunit 1-like [K04345; EC 2.7.11.11]
- Dsor1 (123259268): dual specificity mitogen-activated protein kinase kinase dSOR1 [K04368; EC 2.7.12.2]
- rl (123265643): mitogen-activated protein kinase 1 [K04371; EC 2.7.11.24]
- mts (123273247): serine/threonine-protein phosphatase 2A catalytic subunit [K04382; EC 3.1.3.16]
- 123269154: mitogen-activated protein kinase kinase kinase 7 [K04427; EC 2.7.11.25]
- bsk (123272985): mitogen-activated protein kinase 8/9/10 (c-Jun N-terminal kinase) [K04440; EC 2.7.11.24]
- 123269612: LOW QUALITY PROTEIN: RAC-gamma serine/threonine-protein kinase-like [K04456; EC 2.7.11.1]
- 123259269: Bcl-2-like 1 (apoptosis regulator Bcl-X) [K04570]
- S6k (123265931): ribosomal protein S6 kinase beta-1 [K04688; EC 2.7.11.1]
- Itpr (123259822): inositol 1,4,5-triphosphate receptor type 1 [K04958]
- IKKepsilon (123266235): TANK-binding kinase 1 [K05410; EC 2.7.11.10]
- Pdk1 (123273679): 3-phosphoinositide dependent protein kinase-1 [K06276; EC 2.7.11.1]
- 123272436: lysosomal-associated membrane protein 1/2 [K06528]
- AMPKalpha (123259538): 5'-AMP-activated protein kinase, catalytic alpha subunit [K07198; EC 2.7.11.31]
- Tor (123274205): serine/threonine-protein kinase mTOR [K07203; EC 2.7.11.1]
- raptor (123274865): regulatory associated protein of mTOR [K07204]
- Tsc1 (123267448): tuberous sclerosis 1 [K07206]
- gig (123268246): tuberous sclerosis 2 [K07207]
- Rheb (123262498): Ras homolog enriched in brain [K07208]
- Lkb1 (123260893): serine/threonine-protein kinase 11 [K07298; EC 2.7.11.1]
- Ras85D (123268736): GTPase KRas [K07827]
- Ras64B (123263608): Ras-related protein R-Ras2 [K07830]
- 123274221: Ras-related protein M-Ras [K07831]
- Rab1 (123260643): Ras-related protein Rab-1A [K07874]
- Rab7 (123265149): ras-related protein rab7 [K07897; EC 3.6.5.2]
- Rab8 (123261099): Ras-related protein Rab-8A [K07901]
- Rab39 (123268815): Ras-related protein Rab-39B [K07925]
- Lst8 (123265670): target of rapamycin complex subunit LST8 [K08266]
- sima (123275179): hypoxia-inducible factor 1-alpha-like isoform X1 [K08268]
- Atg1 (123265720): serine/threonine-protein kinase ULK2 [K08269; EC 2.7.11.1]
- Atg13 (123259281): autophagy-related protein 13 [K08331]
- Vps15 (123271615): phosphoinositide-3-kinase, regulatory subunit 4 [K08333; EC 2.7.11.1]
- Atg6 (123275403): beclin [K08334]
- Atg12 (123268791): ubiquitin-like protein ATG12 [K08336]
- Atg7 (123260434): ubiquitin-like modifier-activating enzyme ATG7 [K08337]
- Atg5 (123271781): autophagy-related protein 5 [K08339]
- Atg8a (123268711): GABA(A) receptor-associated protein [K08341]
- Atg3 (123272988): ubiquitin-like-conjugating enzyme ATG3 [K08343]
- Syx7 (123267084): syntaxin 7 [K08488]
- Syx17 (123267306): syntaxin 17 [K08491]
- Snap29 (123271624): synaptosomal-associated protein 29 [K08509]
- Ykt6 (123260914): synaptobrevin homolog YKT6 [K08516]
- Ire1 (123268488): serine/threonine-protein kinase/endoribonuclease IRE1 [K08852; EC 2.7.11.1, 3.1.26.-]
- 123268629: microtubule-associated protein 1 light chain [K10435]
- Bruce (123273706): baculoviral IAP repeat-containing protein 6 (apollon) [K10586; EC 2.3.2.23]
- Dsp1 (123262453): high mobility group protein B1 [K10802]
- EndoB (123268687): endophilin-B1 [K11248]
- ref(2)P (123258722): sequestosome 1 [K14381]
- BNIP3 (123272002): BCL2/adenovirus E1B 19 kDa protein-interacting protein 3 [K15464]
- chico (123268301): insulin receptor substrate 1 [K16172]
- RagA-B (123271103): Ras-related GTP-binding protein A/B [K16185]
- RagC-D (123260776): Ras-related GTP-binding protein C/D [K16186]
- Atg17 (123267541): RB1-inducible coiled-coil protein 1 [K17589]
- 123262639: zinc finger FYVE domain-containing protein 1 [K17603]
- Tap42 (123268945): immunoglobulin-binding protein 1 [K17606]
- Atg10 (123259364): ubiquitin-like-conjugating enzyme ATG10 [K17888]
- Atg14 (123274488): beclin 1-associated autophagy-related key regulator [K17889]
- Atg16 (123263828): autophagy-related protein 16-1 [K17890]
- Atg2 (123270638): autophagy-related protein 2 [K17906]
- Atg9 (123261005): autophagy-related protein 9 [K17907]
- Atg18a (123259736): autophagy-related protein 18 [K17908]
- 123273408: activating molecule in BECN1-regulated autophagy protein 1 [K17985]
- 123261827: myotubularin-related protein 3/4 [K18082; EC 3.1.3.48, 3.1.3.64, 3.1.3.95]
- EDTP (123259731): myotubularin-related protein 14 [K18086; EC 3.1.3.64, 3.1.3.95]
- Atg101 (123263736): autophagy-related protein 101 [K19730]
- Vps11 (123274773): vacuolar protein sorting-associated protein 11 homolog [K20179]
- Vps16A (123259620): vacuolar protein sorting-associated protein 16 homolog [K20180]
- dor (123258720): vacuolar protein sorting-associated protein 18 homolog isoform X1 [K20181]
- car (123262798): vacuolar protein sorting-associated protein 33A [K20182]
- Vps39 (123262749): vam6/Vps39-like protein [K20183]
- lt (123269348): vacuolar protein sorting-associated protein 41 homolog [K20184]
- 123262412: transcription factor SPT20 homolog [K21245]
- 123271536: nuclear receptor-binding factor 2 [K21246]
- 123274924: vacuole membrane protein 1 [K21248]
- Uvrag (123269074): UV radiation resistance-associated gene protein [K21249]
- bchs (123264572): WD repeat and FYVE domain-containing protein 3 [K22262]
- Plekhm1 (123268497): pleckstrin homology domain-containing family M member 1 [K23282]
- Epg5 (123266255): ectopic P granules protein 5 [K23883]
- Grasp65 (123265862): Golgi reassembly-stacking protein [K26797]
